AGORA2 Blautia faecis ERR2221099: Tyrosine metabolism
Organism: Blautia faecis ERR2221099
3 reactions and 6 genes.

1. prephenate dehydrogenase (PPND), EC 1.3.1.12
   NAD+ + Prephenate → 3-(4-hydroxyphenyl)pyruvate + CO2 + NADH  (cytosol)
   Genes: ERR2221099.contigs.RAST.CDS.154

2. Tyrosine Transaminase (TYRTA), EC 2.6.1.1, 2.6.1.5, 2.6.1.57, 2.6.1.9
   2-Oxoglutarate + L-tyrosine ⇌ 3-(4-hydroxyphenyl)pyruvate + L-glutamate  (cytosol)
   Genes: (ERR2221099.contigs.RAST.CDS.113 or ERR2221099.contigs.RAST.CDS.624 or ERR2221099.contigs.RAST.CDS.2491 or ERR2221099.contigs.RAST.CDS.2984) or ERR2221099.contigs.RAST.CDS.2984 or (ERR2221099.contigs.RAST.CDS.3051 and unknown gene)

3. PrephenateNADP+ oxidoreductase(decarboxylating) (PPND2), EC 1.3.1.13
   NADP+ + Prephenate → 3-(4-hydroxyphenyl)pyruvate + CO2 + NADPH  (cytosol)
   Genes: ERR2221099.contigs.RAST.CDS.154

Genes: ERR2221099.contigs.RAST.CDS.154, ERR2221099.contigs.RAST.CDS.113, ERR2221099.contigs.RAST.CDS.624, ERR2221099.contigs.RAST.CDS.2491, ERR2221099.contigs.RAST.CDS.2984, ERR2221099.contigs.RAST.CDS.3051